Organism: Penicillium flavigenum. Proteins placed by automatic annotation (unreviewed entries).

Sub-pathway: L-glutamate 5-semialdehyde from L-glutamate
Step 2 of 2: glutamate-5-semialdehyde dehydrogenase (EC 1.2.1.41). Genes: PENFLA_c042G04347 (A0A1V6SJK8)
  L-glutamate 5-semialdehyde + phosphate + NADP(+) = L-glutamyl 5-phosphate + NADPH + H(+) [RHEA:19541]

Sub-pathway: L-glutamate 5-semialdehyde from L-ornithine
Step 1 of 1: ornithine aminotransferase (EC 2.6.1.13). Genes: PENFLA_c026G08962 (A0A1V6ST14), PENFLA_c003G10501 (A0A1V6TXF8)
  a 2-oxocarboxylate + L-ornithine = L-glutamate 5-semialdehyde + an L-alpha-amino acid [RHEA:13877]

Not placed at a step:
Other members. Genes: PENFLA_c013G05802 (A0A1V6T823)

Pathway: L-proline biosynthesis (amino-acid biosynthesis) in Penicillium flavigenum.
